Organism: Streptomyces auratus AGR0001. Proteins placed by automatic annotation (unreviewed entries).

Member: valine dehydrogenase (NAD(+)) (EC 1.4.1.23). Genes: SU9_015885 (J1S591)
  L-valine + NAD(+) + H2O = 3-methyl-2-oxobutanoate + NH4(+) + NADH + H(+) [RHEA:30763]

Pathway: L-valine degradation (amino-acid degradation) in Streptomyces auratus AGR0001.
